# Methane metabolism - Candidatus Vesicomyidisocius calyptogenae
KEGG pathway vok00680
Organism: Candidatus Vesicomyidisocius calyptogenae (Prokaryotes > Bacteria > other Gammaproteobacteria > Vesicomyidisocius)
Derived from the reference map by orthology, which does not show that the pathway is active here.
Class: Metabolism > Energy metabolism

Serine biosynthesis, glycerate-3P => serine (module M00020, complete in this genome):
1) 3-Phospho-D-glycerate => 3-Phosphonooxypyruvate. 3-Phospho-D-glycerate + NAD+ <=> 3-Phosphonooxypyruvate + NADH + H+ (R01513, EC 1.1.1.95). Catalysed by D-3-phosphoglycerate dehydrogenase / 2-oxoglutarate reductase: serA (COSY_0580).
2) 3-Phosphonooxypyruvate => O-Phospho-L-serine. O-Phospho-L-serine + 2-Oxoglutarate <=> 3-Phosphonooxypyruvate + L-Glutamate (R04173, EC 2.6.1.52). Catalysed by phosphoserine aminotransferase: serC (COSY_0581).
3) O-Phospho-L-serine => L-Serine. O-Phospho-L-serine + H2O <=> L-Serine + Orthophosphate (R00582, EC 3.1.3.3). Catalysed by phosphoserine phosphatase: serB (COSY_0257).

Formaldehyde assimilation, ribulose monophosphate pathway (module M00345, partly present):
1) D-Ribulose 5-phosphate + Formaldehyde => D-arabino-Hex-3-ulose 6-phosphate. Reaction R05338. No gene is listed for this step.
2) D-arabino-Hex-3-ulose 6-phosphate => D-Fructose 6-phosphate. Reaction R05339. No gene is listed for this step.
3) D-Fructose 6-phosphate => D-Fructose 1,6-bisphosphate. ATP + D-Fructose 6-phosphate <=> ADP + D-Fructose 1,6-bisphosphate (R00756, EC 2.7.1.11). Catalysed by ATP-dependent phosphofructokinase / diphosphate-dependent phosphofructokinase: pfkA (COSY_0098).
4) D-Fructose 1,6-bisphosphate <=> D-Glyceraldehyde 3-phosphate. D-Fructose 1,6-bisphosphate <=> Glycerone phosphate + D-Glyceraldehyde 3-phosphate (R01068, EC 4.1.2.13). Catalysed by fructose-bisphosphate aldolase, class II: fbaA (COSY_0074).

Further reactions:
  Glycine => L-Serine. 5,10-Methylenetetrahydrofolate + Glycine + H2O <=> Tetrahydrofolate + L-Serine (R00945, EC 2.1.2.1). Catalysed by glycine hydroxymethyltransferase: glyA (COSY_0584).
  L-Serine => Hydroxypyruvate. L-Serine + Glyoxylate <=> Hydroxypyruvate + Glycine (R00588, EC 2.6.1.45). Catalysed by alanine-glyoxylate transaminase / serine-glyoxylate transaminase / serine-pyruvate transaminase: COSY_0293.
  2-Phospho-D-glycerate <=> Phosphoenolpyruvate. 2-Phospho-D-glycerate <=> Phosphoenolpyruvate + H2O (R00658, EC 4.2.1.11). Catalysed by enolase 1/2/3: eno (COSY_0332).
  L-Serine => 5,10-Methylenetetrahydromethanopterin. L-Serine + 5,6,7,8-Tetrahydromethanopterin <=> 5,10-Methylenetetrahydromethanopterin + Glycine + H2O (R09099, EC 2.1.2.1). Catalysed by glycine hydroxymethyltransferase: glyA.
  2-Phospho-D-glycerate <=> 3-Phospho-D-glycerate (R01518, EC 5.4.2.12). Catalysed by 2,3-bisphosphoglycerate-independent phosphoglycerate mutase: gpm (COSY_0969).

Modules complete in this genome:
  Serine biosynthesis, glycerate-3P => serine (M00020)
